MapMan bin: Protein modification > glycosylation > N-linked glycosylation > complex N-glycan maturation > class-I glucosidase I
Species: Lotus japonicus
Database: MapMan bin assignment (PLAZA 5.0)
Identifier: 18.1.1.6.1
Parent bin: Protein modification > glycosylation > N-linked glycosylation > complex N-glycan maturation

Genes assigned to this bin (1):
- Lj4g0020055
